Pentose phosphate pathway in Pullulanibacillus pueri

Class: Carbohydrate degradation. Proteins placed by automatic annotation (unreviewed entries).

Sub-pathway: D-ribose 5-phosphate from D-ribulose 5-phosphate (non-oxidative stage)
Step 1 of 1: ribose-5-phosphate isomerase (EC 5.3.1.6). Genes: rpiA (GCM10007096_39920, A0A8J3A249)
  aldehydo-D-ribose 5-phosphate = D-ribulose 5-phosphate [RHEA:14657]

Sub-pathway: D-ribulose 5-phosphate from D-glucose 6-phosphate (oxidative stage)
Step 1 of 3: glucose-6-phosphate dehydrogenase (NADP(+)) (EC 1.1.1.49); glucose-6-phosphate dehydrogenase [NAD(P)(+)] (EC 1.1.1.363). Genes: zwf (GCM10007096_17840, A0A8J2ZVL4)
  D-glucose 6-phosphate + NADP(+) = 6-phospho-D-glucono-1,5-lactone + NADPH + H(+) [RHEA:15841]
Step 3 of 3: phosphogluconate dehydrogenase (NADP(+)-dependent, decarboxylating) (EC 1.1.1.44). Genes: gnd (GCM10007096_21890, A0A8J2ZWC6)
  6-phospho-D-gluconate + NADP(+) = D-ribulose 5-phosphate + CO2 + NADPH [RHEA:10116]
